L-methionine biosynthesis via salvage pathway in Acetobacter fabarum

Class: Amino-acid biosynthesis. Proteins placed by automatic annotation (unreviewed entries).

Sub-pathway: S-methyl-5-thio-alpha-D-ribose 1-phosphate from S-methyl-5'-thioadenosine (phosphorylase route)
Step 1 of 1: S-methyl-5'-thioadenosine phosphorylase (EC 2.4.2.28). Genes: mtnP (B8X00_02010, A0A269Y1S0)
  S-methyl-5'-thioadenosine + phosphate = 5-(methylsulfanyl)-alpha-D-ribose 1-phosphate + adenine [RHEA:11852]

Sub-pathway: L-methionine from S-methyl-5-thio-alpha-D-ribose 1-phosphate
Step 1 of 6: S-methyl-5-thioribose-1-phosphate isomerase (EC 5.3.1.23). Genes: mtnA (B8X00_06150, A0A269XYT4)
  5-(methylsulfanyl)-alpha-D-ribose 1-phosphate = 5-(methylsulfanyl)-D-ribulose 1-phosphate [RHEA:19989]
  5-deoxy-alpha-D-ribose 1-phosphate = 5-deoxy-D-ribulose 1-phosphate [RHEA:61296]
Step 2 of 6: methylthioribulose 1-phosphate dehydratase (EC 4.2.1.109). Genes: mtnB (B8X00_02365, A0A269Y298)
  5-(methylsulfanyl)-D-ribulose 1-phosphate = 5-methylsulfanyl-2,3-dioxopentyl phosphate + H2O [RHEA:15549]
Step 3 of 6: acireductone synthase (EC 3.1.3.77). Genes: mtnC (B8X00_02355, A0A269Y230)
  5-methylsulfanyl-2,3-dioxopentyl phosphate + H2O = 1,2-dihydroxy-5-(methylsulfanyl)pent-1-en-3-one + phosphate [RHEA:21700]
Step 5 of 6: acireductone dioxygenase (Fe(2+)-requiring) (EC 1.13.11.54); acireductone dioxygenase (Ni(2+)-requiring) (EC 1.13.11.53). Genes: mtnD (B8X00_02360, A0A269Y227)
  1,2-dihydroxy-5-(methylsulfanyl)pent-1-en-3-one + O2 = 4-methylsulfanyl-2-oxobutanoate + formate + 2 H(+) [RHEA:24504]
  1,2-dihydroxy-5-(methylsulfanyl)pent-1-en-3-one + O2 = 3-(methylsulfanyl)propanoate + CO + formate + 2 H(+) [RHEA:14161]
